Organism: Brassica oleracea
Source: MapMan bin assignment (PLAZA 5.0)

Genes assigned to this bin (1):
- BolC1t05293H

MapMan bin: Coenzyme metabolism > tetrahydrofolate metabolism > pterin biosynthesis > dihydroneopterin aldolase
Identifier: 7.5.2.3
Parent bin: Coenzyme metabolism > tetrahydrofolate metabolism > pterin biosynthesis
